Hexose metabolism in Theropithecus gelada

Class: Carbohydrate metabolism. Proteins placed by automatic annotation (unreviewed entries).

Member: aldose 1-epimerase (EC 5.1.3.3). Genes: GALM (A0A8D2GG90)
  alpha-D-glucose = beta-D-glucose [RHEA:10264]
  alpha-D-galactose = beta-D-galactose [RHEA:28675]
Member: hexokinase (EC 2.7.1.1); glucokinase (EC 2.7.1.2). Genes: HK1 (A0A8D2GL42), HKDC1 (A0A8D2GN51)
  D-glucose + ATP = D-glucose 6-phosphate + ADP + H(+) [RHEA:17825]
  a D-hexose + ATP = a D-hexose 6-phosphate + ADP + H(+) [RHEA:22740]
Member: hexokinase (EC 2.7.1.1); glucokinase (EC 2.7.1.2). Genes: HK2 (A0A8D2FFA5), HK3 (A0A8D2K1X9)
  D-glucose + ATP = D-glucose 6-phosphate + ADP + H(+) [RHEA:17825]
  a D-hexose + ATP = a D-hexose 6-phosphate + ADP + H(+) [RHEA:22740]
  D-fructose + ATP = D-fructose 6-phosphate + ADP + H(+) [RHEA:16125]
Member: hexokinase (EC 2.7.1.1); glucokinase (EC 2.7.1.2). Genes: GCK (A0A8D2F4Z5)
  D-glucose + ATP = D-glucose 6-phosphate + ADP + H(+) [RHEA:17825]
  a D-hexose + ATP = a D-hexose 6-phosphate + ADP + H(+) [RHEA:22740]
  D-fructose + ATP = D-fructose 6-phosphate + ADP + H(+) [RHEA:16125]
  D-mannose + ATP = D-mannose 6-phosphate + ADP + H(+) [RHEA:11028]
